EMBL GEMs Bacillus cohnii NBRC 15565: Cofactor and Prosthetic Group Biosynthesis
Organism: Bacillus cohnii NBRC 15565
101 reactions and 109 genes.
The model file names no subsystems; reactions are grouped by the subsystem or pathway that their identifiers have in BiGG, VMH, KEGG or MetaCyc, so a group may be only a fragment of its pathway.

reaction | equation | compartment | EC | gene rule | PMID
ACPS1: Acyl-carrier protein synthase | Apoprotein + CoA -> Acyl carrier protein + H+ + Adenosine 3',5'-bisphosphate | cytosol | 2.7.8.7 | WP_066417765.1 | -
ADCS: 4-amino-4-deoxychorismate synthase | Chorismate + L-Glutamine -> 4-amino-4-deoxychorismate + L-Glutamate | cytosol | 2.6.1.85 | WP_066417988.1 and WP_066417990.1 | -
ADCL: 4-aminobenzoate synthase | 4-amino-4-deoxychorismate -> 4-Aminobenzoate + H+ + Pyruvate | cytosol | 4.1.3.38 | WP_066414863.1 or WP_066417986.1 | -
DXPS: 1-deoxy-D-xylulose 5-phosphate synthase | Glyceraldehyde 3-phosphate + H+ + Pyruvate -> CO2 + 1-deoxy-D-xylulose 5-phosphate | cytosol | 2.2.1.7 | WP_066412965.1 | -
DXPRIi: 1-deoxy-D-xylulose reductoisomerase | 1-deoxy-D-xylulose 5-phosphate + H+ + NADPH -> 2-C-methyl-D-erythritol 4-phosphate + NADP+ | cytosol | 1.1.1.267 | WP_066413290.1 | -
MEPCT: 2-C-methyl-D-erythritol 4-phosphate cytidylyltransferase | 2-C-methyl-D-erythritol 4-phosphate + CTP + H+ -> 4-(cytidine 5'-diphospho)-2-C-methyl-D-erythritol + Diphosphate | cytosol | 2.7.7.60 | WP_066413974.1 | -
CDPMEK: 4-(cytidine 5'-diphospho)-2-C-methyl-D-erythritol kinase | 4-(cytidine 5'-diphospho)-2-C-methyl-D-erythritol + ATP -> 2-phospho-4-(cytidine 5'-diphospho)-2-C-methyl-D-erythritol + ADP + H+ | cytosol | 2.7.1.148 | WP_066419723.1 | -
MECDPS: 2-C-methyl-D-erythritol 2,4-cyclodiphosphate synthase | 2-phospho-4-(cytidine 5'-diphospho)-2-C-methyl-D-erythritol -> 2-C-methyl-D-erythritol 2,4-cyclodiphosphate + CMP | cytosol | 4.6.1.12 | WP_066413979.1 | -
MECDPDH2: 2C-methyl-D-erythritol 2,4 cyclodiphosphate dehydratase | 2-C-methyl-D-erythritol 2,4-cyclodiphosphate + NADH -> 1-hydroxy-2-methyl-2-(E)-butenyl 4-diphosphate + H2O + NAD+ | cytosol | - | WP_066421032.1 | -
DMPPS: 1-hydroxy-2-methyl-2-(E)-butenyl 4-diphosphate reductase (dmpp) | H+ + 1-hydroxy-2-methyl-2-(E)-butenyl 4-diphosphate + NADH -> Dimethylallyl diphosphate + H2O + NAD+ | cytosol | 1.17.1.2 | WP_066420190.1 or WP_066421940.1 | -
DMATT: Dimethylallyltranstransferase | Dimethylallyl diphosphate + Isopentenyl diphosphate -> Geranyl diphosphate + Diphosphate | cytosol | 2.5.1.1 | WP_066412959.1 | -
GRTT: Geranyltranstransferase | Geranyl diphosphate + Isopentenyl diphosphate -> Farnesyl diphosphate + Diphosphate | cytosol | 2.5.1.10 | WP_066412959.1 | -
OCTDPS: Octaprenyl pyrophosphate synthase | Farnesyl diphosphate + 5 Isopentenyl diphosphate -> All-trans-Octaprenyl diphosphate + 5 Diphosphate | cytosol | 2.5.1.90 | - | -
DHNAOT: 1,4-dihydroxy-2-naphthoate octaprenyltransferase | 1,4-Dihydroxy-2-naphthoate + All-trans-Octaprenyl diphosphate -> 2-Demethylmenaquinone 8 + CO2 + H+ + Diphosphate | cytosol | - | - | -
AMMQT8_2: S-adenosylmethione:2-demethylmenaquinone methyltransferase | 2-Demethylmenaquinone 8 + S-Adenosyl-L-methionine -> S-Adenosyl-L-homocysteine + H+ + Menaquinone 8 | cytosol | - | WP_066413466.1 or WP_066417061.1 | -
UDCPDPS: Undecaprenyl diphosphate synthase | Farnesyl diphosphate + 8 Isopentenyl diphosphate -> 8 Diphosphate + Undecaprenyl diphosphate | cytosol | 2.5.1, 2.5.1.31, 2.5.1. | WP_066410997.1 | -
IPDDI: Isopentenyl-diphosphate D-isomerase | Isopentenyl diphosphate <-> Dimethylallyl diphosphate | cytosol | 5.3.3.2 | WP_066420188.1 | -
IPDPS: 1-hydroxy-2-methyl-2-(E)-butenyl 4-diphosphate reductase (ipdp) | H+ + 1-hydroxy-2-methyl-2-(E)-butenyl 4-diphosphate + NADH -> H2O + Isopentenyl diphosphate + NAD+ | cytosol | 1.17.1.2 | WP_066420190.1 or WP_066421940.1 | -
PDX5PS: Pyridoxine 5'-phosphate synthase | 1-deoxy-D-xylulose 5-phosphate + NAD+ + O-Phospho-4-hydroxy-L-threonine -> CO2 + H+ + 2 H2O + NADH + Pyridoxine 5'-phosphate + Phosphate | cytosol | - | WP_066420888.1 | -
PDXPP: Pyridoxine 5-phosphate phosphatase | H2O + Pyridoxine 5'-phosphate -> Phosphate + Pyridoxine | cytosol | 3.1.3.74 | WP_066420077.1 or WP_066420945.1 | -
THZPSN: Thiazole phosphate synthesis | ATP + L-Cysteine + 1-deoxy-D-xylulose 5-phosphate + L-Tyrosine -> 4-Methyl-5-(2-phosphoethyl)-thiazole + L-Alanine + AMP + CO2 + H+ + H2O + Diphosphate + 4-Hydroxy-benzyl alcohol | cytosol | - | WP_066417184.1 or (WP_066413126.1 and WP_066417181.1) | -
TMPPP: Thiamine-phosphate diphosphorylase | 2-Methyl-4-amino-5-hydroxymethylpyrimidine diphosphate + 4-Methyl-5-(2-phosphoethyl)-thiazole + H+ -> Diphosphate + Thiamin monophosphate | cytosol | 2.5.1.3 | WP_066417176.1 or WP_066417192.1 | -
TMPK: Thiamine-phosphate kinase | ATP + Thiamin monophosphate -> ADP + Thiamine diphosphate | cytosol | 2.7.4.16 | WP_066415751.1 | -
TDP: Thiamin pyrophosphatase | H2O + Thiamine diphosphate -> H+ + Phosphate + Thiamin monophosphate | cytosol | 3.6.1.15 | WP_066411062.1 or WP_066421223.1 | -
THZPSN3: Thiazole phosphate synthesis | ATP + Dehydroglycine + 1-deoxy-D-xylulose 5-phosphate + H+ + IscS with bound sulfur + NADPH -> 4-Methyl-5-(2-phosphoethyl)-thiazole + AMP + CO2 + 2 H2O + IscS sulfur acceptor protein + NADP+ + Diphosphate | cytosol | - | (WP_066413895.1 and WP_066416727.1 and WP_066417187.1 and WP_066417192.1) or (WP_066413895.1 and WP_066417181.1 and WP_066417187.1 and WP_066417192.1) | -
ICYSDS: ISC Cysteine desulfuration | L-Cysteine + IscS sulfur acceptor protein -> L-Alanine + IscS with bound sulfur | cytosol | - | WP_066413895.1 | -
I2FE2SR: ISC [2Fe-2S] regeneration | [2Fe-1S] desulfurated iron-sulfur cluster + IscS with bound sulfur + IscU scaffold protein -> 4 H+ + IscS sulfur acceptor protein + IscU with bound [2Fe-2S] cluster | cytosol | - | WP_066413895.1 and WP_066419565.1 | -
I2FE2SS2: ISC [2Fe-2S] Synthesis II | FADH2 + 2 Fe2+ + 2 IscS with bound sulfur + IscU with bound [2Fe-2S] cluster -> FAD + 6 H+ + 2 IscS sulfur acceptor protein + IscU with two bound [2Fe-2S] clusters | cytosol | - | WP_066413895.1 and WP_066419565.1 | -
I4FE4SR: ISC [4Fe-4S] Reduction | FADH2 + 2 H+ + IscU with two bound [2Fe-2S] clusters -> FAD + IscU with bound [4Fe-4S] cluster | cytosol | - | WP_066413895.1 and WP_066419565.1 | -
I4FE4ST: ISC [4Fe-4S] Transfer | 4 H+ + IscU with bound [4Fe-4S] cluster -> [4Fe-4S] iron-sulfur cluster + IscU scaffold protein | cytosol | - | WP_066413895.1 and WP_066419565.1 | -
FESD1s: Iron-sulfur cluster damage (peroxide, spontaneous) | 2 [4Fe-4S] iron-sulfur cluster + 2 H+ + Hydrogen peroxide -> 2 [3Fe-4S] damaged iron-sulfur cluster + 2 Fe3+ + 2 H2O | cytosol | - | none (spontaneous) | -
FESR: Iron-sulfur cluster repair | [3Fe-4S] damaged iron-sulfur cluster + Fe2+ -> [4Fe-4S] iron-sulfur cluster | cytosol | - | WP_066416724.1 | -
LIPOS: Lipoate synthase | [4Fe-4S] iron-sulfur cluster + 2 S-Adenosyl-L-methionine + H+ + NAD+ + Octanoate (protein bound) -> [2Fe-2S] iron-sulfur cluster + 2 5'-Deoxyadenosine + 2 Fe2+ + Lipoate (protein bound) + 2 L-Methionine + NADH | cytosol | - | WP_066420931.1 | -
BTS5: Biotin synthase | [2Fe-2S] iron-sulfur cluster + S-Adenosyl-L-methionine + Dethiobiotin -> [2Fe-1S] desulfurated iron-sulfur cluster + Biotin + 5'-Deoxyadenosine + H+ + L-Methionine | cytosol | - | - | -
BTS3r: Biotin synthase | Dethiobiotin + 2 Sulfur <-> Biotin + Hydrogen sulfide | cytosol | 2.8.1.6 | WP_066419791.1 or WP_066420975.1 | -
5DOAN: 5'-deoxyadenosine nuclosidase | 5'-Deoxyadenosine + H2O -> 5'-deoxyribose + Adenine | cytosol | - | - | -
FCLT: Ferrochelatase | Fe2+ + Protoporphyrin -> 2 H+ + Protoheme | cytosol | 4.99.1.1 | - | -
I2FE2ST: ISC [2Fe-2S] Transfer | 4 H+ + IscU with bound [2Fe-2S] cluster -> [2Fe-2S] iron-sulfur cluster + IscU scaffold protein | cytosol | - | WP_066413895.1 and WP_066419565.1 | -
DHFS: Dihydrofolate synthase | ATP + Dihydropteroate + L-Glutamate -> ADP + 7,8-Dihydrofolate + H+ + Phosphate | cytosol | 6.3.2.17 | WP_066414429.1 | -
DHFR: Dihydrofolate reductase | 7,8-Dihydrofolate + H+ + NADPH <-> NADP+ + 5,6,7,8-Tetrahydrofolate | cytosol | 1.5.1.3 | WP_066411864.1 or WP_066419683.1 | -
GLUTRS: Glutamyl-tRNA synthetase | ATP + L-Glutamate + TRNA (Glu) -> AMP + L-Glutamyl-tRNA(Glu) + Diphosphate | cytosol | 6.1.1.24 | WP_066413980.1 | -
GLUTRR: Glutamyl-tRNA reductase | L-Glutamyl-tRNA(Glu) + H+ + NADPH -> L-Glutamate 1-semialdehyde + NADP+ + TRNA (Glu) | cytosol | 1.2.1.70 | WP_066414422.1 | -
G1SAT: Glutamate-1-semialdehyde aminotransferase | L-Glutamate 1-semialdehyde <-> 5-Amino-4-oxopentanoate | cytosol | 5.4.3.8 | WP_066414412.1 or WP_066420688.1 | -
PPBNGS: Porphobilinogen synthase | 2 5-Amino-4-oxopentanoate -> H+ + 2 H2O + Porphobilinogen | cytosol | 4.2.1.24 | WP_066414414.1 | -
HMBS: Hydroxymethylbilane synthase | H2O + 4 Porphobilinogen -> Hydroxymethylbilane + 4 Ammonium | cytosol | 4.3.1.8 | WP_066414417.1 | -
UPP3S: Uroporphyrinogen-III synthase | Hydroxymethylbilane -> H2O + Uroporphyrinogen III | cytosol | 4.2.1.75 | WP_066414415.1 | -
UPPDC1: Uroporphyrinogen decarboxylase (uroporphyrinogen III) | 4 H+ + Uroporphyrinogen III -> 4 CO2 + Coproporphyrinogen III | cytosol | 4.1.1.37 | WP_066420542.1 | -
CPPPGO: Coproporphyrinogen oxidase (O2 required) | Coproporphyrinogen III + 2 H+ + O2 -> 2 CO2 + 2 H2O + Protoporphyrinogen IX | cytosol | 1.3.3.3 | WP_066419170.1 or WP_066420959.1 | -
PPPGO: Protoporphyrinogen oxidase (aerobic) | 1.5 O2 + Protoporphyrinogen IX -> 3 H2O + Protoporphyrin | cytosol | 1.3.3.4 | WP_066418355.1 or WP_066420544.1 | -
CPPPGO2: Oxygen Independent coproporphyrinogen-III oxidase | 2 S-Adenosyl-L-methionine + Coproporphyrinogen III -> 2 CO2 + 2 5'-Deoxyadenosine + 2 L-Methionine + Protoporphyrinogen IX | cytosol | 1.3.99.22 | WP_066421914.1 | -
OHPBAT: O-Phospho-4-hydroxy-L-threonine:2-oxoglutarate aminotransferase | L-Glutamate + 2-Oxo-3-hydroxy-4-phosphobutanoate <-> 2-Oxoglutarate + O-Phospho-4-hydroxy-L-threonine | cytosol | 2.6.1.52 | WP_066420666.1 | -
AMMQLT8: S-adenosylmethione:2-demthylmenaquinole methyltransferase (menaquinone 8) | 2-Demethylmenaquinol 8 + S-Adenosyl-L-methionine -> S-Adenosyl-L-homocysteine + H+ + Menaquinol 8 | cytosol | 2.1.1.163 | WP_066411467.1 or WP_066417061.1 | -
APRAUR: 5-amino-6-(5-phosphoribosylamino)uracil reductase | 5-Amino-6-(5'-phosphoribosylamino)uracil + H+ + NADPH -> 5-Amino-6-(5'-phosphoribitylamino)uracil + NADP+ | cytosol | 1.1.1.193 | WP_066418625.1 | -
PMDPHT: Pyrimidine phosphatase | 5-Amino-6-(5'-phosphoribitylamino)uracil + H2O -> 4-(1-D-Ribitylamino)-5-aminouracil + Phosphate | cytosol | 3.1.3.- | - | -
RBFSa: Riboflavin synthase | 4-(1-D-Ribitylamino)-5-aminouracil + 3,4-dihydroxy-2-butanone 4-phosphate -> 6,7-Dimethyl-8-(1-D-ribityl)lumazine + 2 H2O + Phosphate | cytosol | 2.5.1.78 | WP_066418615.1 or (WP_066418615.1 and WP_066418622.1) | -
RBFSb: Riboflavin synthase | 2 6,7-Dimethyl-8-(1-D-ribityl)lumazine -> 4-(1-D-Ribitylamino)-5-aminouracil + Riboflavin | cytosol | 2.5.1.9 | WP_066418615.1 or (WP_066418615.1 and WP_066418622.1) | -
FLVRx: Flavin reductase (NAD) | H+ + NADH + Riboflavin -> NAD+ + Reduced riboflavin | cytosol | 1.5.1.41 | WP_066411922.1 | -
RBFK: Riboflavin kinase | ATP + Riboflavin -> ADP + FMN + H+ | cytosol | 2.7.1.26 | WP_066413264.1 | -
FMNAT: FMN adenylyltransferase | ATP + FMN + H+ -> FAD + Diphosphate | cytosol | 2.7.7.2 | WP_066413264.1 | -
FMNRx: FMN reductase | FMN + H+ + NADH -> Reduced FMN + NAD+ | cytosol | 1.5.1.42 | WP_066412192.1 or WP_066416116.1 | -
FMNRx2: FMN reductase | FMN + H+ + NADPH -> Reduced FMN + NADP+ | cytosol | 1.5.1.39 | WP_066412192.1 | -
ASP1DC: Aspartate 1-decarboxylase | L-Aspartate + H+ -> Beta-Alanine + CO2 | cytosol | 4.1.1.15 | WP_066416797.1 or WP_066418194.1 | -
PANTS: Pantothenate synthase | Beta-Alanine + ATP + (R)-Pantoate -> AMP + H+ + (R)-Pantothenate + Diphosphate | cytosol | 6.3.2.1 | WP_066415095.1 or WP_066416799.1 | -
PNTK: Pantothenate kinase | ATP + (R)-Pantothenate -> D-4'-Phosphopantothenate + ADP + H+ | cytosol | 2.7.1.33 | WP_066414442.1 or WP_066417999.1 or WP_066421997.1 | -
ASPO6: L-aspartate oxidase | L-Aspartate + O2 -> H+ + Hydrogen peroxide + Iminoaspartate | cytosol | 1.4.3.16 | WP_066414333.1 | -
QULNS: Quinolinate synthase | Dihydroxyacetone phosphate + Iminoaspartate -> 2 H2O + Phosphate + Quinolinate | cytosol | 2.5.1.72 | WP_066414326.1 | -
NNDPR: Nicotinate-nucleotide diphosphorylase (carboxylating) | 2 H+ + 5-Phospho-alpha-D-ribose 1-diphosphate + Quinolinate -> CO2 + Nicotinate D-ribonucleotide + Diphosphate | cytosol | 2.4.2.19 | WP_066414332.1 | -
DB4PS: 3,4-Dihydroxy-2-butanone-4-phosphate synthase | D-Ribulose 5-phosphate -> 3,4-dihydroxy-2-butanone 4-phosphate + Formate + H+ | cytosol | 4.1.99.12 | WP_066411738.1 or WP_066417861.1 or WP_066418617.1 | -
E4PD: Erythrose 4-phosphate dehydrogenase | D-Erythrose 4-phosphate + H2O + NAD+ <-> 4-Phospho-D-erythronate + 2 H+ + NADH | cytosol | 1.2.1.72 | - | -
PERD: Erythronate 4-phosphate (4per) dehydrogenase | 4-Phospho-D-erythronate + NAD+ <-> H+ + NADH + 2-Oxo-3-hydroxy-4-phosphobutanoate | cytosol | 1.1.1.290 | - | -
GTHOr: Glutathione oxidoreductase | Oxidized glutathione + H+ + NADPH <-> 2 Reduced glutathione + NADP+ | cytosol | 1.8.1.7 | - | -
GTPCI: GTP cyclohydrolase I | GTP + H2O -> 2-Amino-4-hydroxy-6-(erythro-1,2,3-trihydroxypropyl)dihydropteridine triphosphate + Formate + H+ | cytosol | 3.5.4.16 | WP_066412586.1 or WP_066416885.1 | -
DNTPPA: Dihydroneopterin triphosphate pyrophosphatase | 2-Amino-4-hydroxy-6-(erythro-1,2,3-trihydroxypropyl)dihydropteridine triphosphate + H2O -> Dihydroneopterin monophosphate + H+ + Diphosphate | cytosol | 3.6.1.67 | WP_066411194.1 or WP_066411635.1 or WP_066414516.1 or WP_066415560.1 or WP_066416060.1 or WP_066421424.1 or WP_084380570.1 | -
DNMPPA: Dihydroneopterin monophosphate dephosphorylase | Dihydroneopterin monophosphate + H2O -> Dihydroneopterin + Phosphate | cytosol | 3.6.1.- | WP_066411108.1 or WP_066414516.1 or WP_066416060.1 or WP_084380570.1 | -
GTPDPK: GTP diphosphokinase | ATP + GTP -> AMP + Guanosine 3'-diphosphate 5'-triphosphate + H+ | cytosol | 2.7.6.5 | WP_066410893.1 or WP_066420805.1 or WP_066421480.1 | -
GTPDPDP: Guanosine-5'-triphosphate,3'-diphosphate diphosphatase | Guanosine 3'-diphosphate 5'-triphosphate + H2O -> H+ + Phosphate + Guanosine 3',5'-bis(diphosphate) | cytosol | 3.6.1.40 | - | -
PPGPPDP: Guanosine-3',5'-bis(diphosphate) 3'-diphosphatase | H2O + Guanosine 3',5'-bis(diphosphate) -> GDP + Diphosphate | cytosol | 3.1.7.2 | WP_066410893.1 | -
HMPK1: Hydroxymethylpyrimidine kinase (ATP) | 4-Amino-5-hydroxymethyl-2-methylpyrimidine + ATP -> 4-Amino-2-methyl-5-phosphomethylpyrimidine + ADP + H+ | cytosol | 2.7.1.49 | WP_066417179.1 | -
PMPK: Phosphomethylpyrimidine kinase | 4-Amino-2-methyl-5-phosphomethylpyrimidine + ATP -> 2-Methyl-4-amino-5-hydroxymethylpyrimidine diphosphate + ADP | cytosol | 2.7.4.7 | WP_066417179.1 | -
2MAHMP: 2-Methyl-4-amino-5-hydroxymethylpyrimidine diphosphatase | 2-Methyl-4-amino-5-hydroxymethylpyrimidine diphosphate + H2O -> 4-Amino-2-methyl-5-phosphomethylpyrimidine + H+ + Phosphate | cytosol | - | WP_066411062.1 or WP_066421223.1 or WP_066421917.1 | -
ICHORS: Isochorismate synthase | Chorismate <-> Isochorismate | cytosol | 5.4.4.2 | WP_066415599.1 | -
MOHMT: 3-methyl-2-oxobutanoate hydroxymethyltransferase | 3-Methyl-2-oxobutanoate + H2O + 5,10-Methylenetetrahydrofolate -> 2-Dehydropantoate + 5,6,7,8-Tetrahydrofolate | cytosol | 2.1.2.11 | WP_066416805.1 | -
DPR: 2-dehydropantoate 2-reductase | 2-Dehydropantoate + H+ + NADPH -> NADP+ + (R)-Pantoate | cytosol | 1.1.1.169 | WP_066417082.1 | -
NADDP: NAD diphosphatase | H2O + NAD+ -> AMP + 2 H+ + NMN | cytosol | 3.6.1.9 | WP_066417238.1 | -
NMNAT: Nicotinamide-nucleotide adenylyltransferase | ATP + H+ + NMN -> NAD+ + Diphosphate | cytosol | 2.7.7.18 | WP_066414778.1 | -
NADK: NAD kinase | ATP + NAD+ -> ADP + H+ + NADP+ | cytosol | 2.7.1.23 | WP_066413117.1 or WP_066421478.1 | -
NADS1: NAD synthase (nh3) | ATP + Deamino-NAD+ + Ammonium -> AMP + H+ + NAD+ + Diphosphate | cytosol | 6.3.1.5 | WP_066414319.1 | -
NNAM: Nicotinamidase | H2O + Nicotinamide -> Nicotinate + Ammonium | cytosol | 3.5.1.19 | WP_066421680.1 | -
OCTNLL: Octanoate non-lipoylated apo domain ligase | ATP + H+ + Octanoate (n-C8:0) -> AMP + Octanoate (protein bound) + Diphosphate | cytosol | - | WP_066420549.1 | -
PPCDC: Phosphopantothenoylcysteine decarboxylase | N-((R)-4-Phosphopantothenoyl)-L-cysteine + H+ -> CO2 + Pantetheine 4'-phosphate | cytosol | 4.1.1.36 | WP_066417725.1 | -
PTPATi: Pantetheine-phosphate adenylyltransferase | ATP + H+ + Pantetheine 4'-phosphate -> Dephospho-CoA + Diphosphate | cytosol | 2.7.7.3 | WP_066419274.1 | -
DPCOAK: Dephospho-CoA kinase | ATP + Dephospho-CoA -> ADP + CoA + H+ | cytosol | 2.7.1.24 | WP_066415348.1 | -
RNMK: Ribosylnicotinamide kinase | ATP + N Ribosylnicotinamide C11H15N2O5 -> ADP + H+ + NMN | cytosol | 2.7.1.22 | WP_066418769.1 | -
SUCBZS: O-succinylbenzoate-CoA synthase | 2-Succinyl-6-hydroxy-2,4-cyclohexadiene-1-carboxylate -> H2O + O-Succinylbenzoate | cytosol | 4.2.1.113 | WP_066416148.1 | -
SUCBZL: O-succinylbenzoate-CoA ligase | ATP + CoA + O-Succinylbenzoate -> AMP + Diphosphate + O-Succinylbenzoyl-CoA | cytosol | 6.2.1.26 | WP_066415592.1 | -
NPHS: Naphthoate synthase | O-Succinylbenzoyl-CoA -> CoA + 1,4-Dihydroxy-2-naphthoate | cytosol | 4.1.3.36 | WP_066415593.1 | -
TYRL: Tyrosine lyase | S-Adenosyl-L-methionine + NADPH + L-Tyrosine -> P-Cresol + 5'-Deoxyadenosine + Dehydroglycine + H+ + L-Methionine + NADP+ | cytosol | 4.1.99.19 | WP_066417184.1 | -
HYPOE: Hypothetical enyme | H2O + Pyridoxamine 5'-phosphate -> Phosphate + Pyridoxamine | cytosol | 3.1.3.74 | WP_066420945.1 | -
PYDAMK: Pyridoxamine kinase | ATP + Pyridoxamine -> ADP + H+ + Pyridoxamine 5'-phosphate | cytosol | 2.7.1.35 | - | -
PYDXK: Pyridoxal kinase | ATP + Pyridoxal -> ADP + H+ + Pyridoxal 5'-phosphate | cytosol | 2.7.1.35 | - | -
PYDXPP: Pyridoxal 5-phosphate phosphatase | H2O + Pyridoxal 5'-phosphate -> Phosphate + Pyridoxal | cytosol | 3.1.3.74 | WP_066418772.1 or WP_066420077.1 or WP_066420781.1 or WP_066420945.1 or WP_066421917.1 | -

Genes: WP_066411062.1, WP_066421223.1, WP_066421917.1, WP_066417765.1, WP_066414863.1, WP_066417986.1, WP_066417988.1, WP_066417990.1, WP_066411467.1, WP_066417061.1, WP_066413466.1, WP_066418625.1, WP_066416797.1, WP_066418194.1, WP_066414333.1, WP_066419791.1, WP_066420975.1, WP_066419723.1, WP_066419170.1, WP_066420959.1, WP_066421914.1, WP_066411738.1, WP_066417861.1, WP_066418617.1, WP_066411864.1, WP_066419683.1, WP_066414429.1, WP_066412959.1, WP_066420190.1, WP_066421940.1, WP_066411108.1, WP_066414516.1, WP_066416060.1, WP_084380570.1, WP_066411194.1, WP_066411635.1, WP_066415560.1, WP_066421424.1, WP_066415348.1, WP_066417082.1, WP_066413290.1, WP_066412965.1, WP_066416724.1, WP_066411922.1, WP_066413264.1, WP_066412192.1, WP_066416116.1, WP_066414412.1, WP_066420688.1, WP_066414422.1, WP_066413980.1, WP_066412586.1, WP_066416885.1, WP_066410893.1, WP_066420805.1, WP_066421480.1, WP_066414417.1, WP_066417179.1, WP_066420945.1, WP_066413895.1, WP_066419565.1, WP_066415599.1, WP_066420188.1, WP_066420931.1, WP_066421032.1, WP_066413979.1, WP_066413974.1, WP_066416805.1, WP_066417238.1, WP_066413117.1, WP_066421478.1, WP_066414319.1, WP_066414778.1, WP_066421680.1, WP_066414332.1, WP_066415593.1, WP_066420549.1, WP_066420666.1, WP_066415095.1, WP_066416799.1, WP_066420888.1, WP_066420077.1, WP_066414442.1, WP_066417999.1, WP_066421997.1, WP_066414414.1, WP_066417725.1, WP_066418355.1, WP_066420544.1, WP_066419274.1, WP_066418772.1, WP_066420781.1, WP_066414326.1, WP_066418615.1, WP_066418622.1, WP_066418769.1, WP_066415592.1, WP_066416148.1, WP_066417184.1, WP_066413126.1, WP_066417181.1, WP_066416727.1, WP_066417187.1, WP_066417192.1, WP_066415751.1, WP_066417176.1, WP_066410997.1, WP_066414415.1, WP_066420542.1